One subsystem of Path2Models BMID000000141291, a genome-scale metabolic model of Canis familiaris: 1 reaction and 1 gene.
The model assigns no subsystems; reactions are grouped by the KEGG pathway of their KEGG reaction, so a group may be only a fragment of its pathway. Arrows are two-way because the pipeline did not curate directions.

- 2 Farnesyl diphosphate <=> diphosphate(3-) + presqualene diphosphate in the intracellular. farnesyl-diphosphate:farnesyl-diphosphate farnesyltransferase (EC 2.5.1.-, 2.5.1.103, 2.5.1.21, 2.5.1.96), encoded by FDFT1.

Subsystem: Carotenoid biosynthesis